UDP-N-acetyl-alpha-D-glucosamine biosynthesis in Streptomyces zhaozhouensis

Class: Nucleotide-sugar biosynthesis. Proteins placed by automatic annotation (unreviewed entries).

Sub-pathway: UDP-N-acetyl-alpha-D-glucosamine from N-acetyl-alpha-D-glucosamine 1-phosphate
Step 1 of 1: UDP-N-acetylglucosamine diphosphorylase (EC 2.7.7.23); glucosamine-1-phosphate N-acetyltransferase (EC 2.3.1.157). Genes: glmU (SAMN06297387_1118, A0A286DXS0)
  N-acetyl-alpha-D-glucosamine 1-phosphate + UTP + H(+) = UDP-N-acetyl-alpha-D-glucosamine + diphosphate [RHEA:13509]
  alpha-D-glucosamine 1-phosphate + acetyl-CoA = N-acetyl-alpha-D-glucosamine 1-phosphate + CoA + H(+) [RHEA:13725]
